Cellular respiration > oxidative phosphorylation > NADH dehydrogenase complex > non-core modules > beta subcomplex
Trifolium pratense, MapMan bin assignment (PLAZA 5.0)

Identifier: 2.4.1.4.2
Parent bin: Cellular respiration > oxidative phosphorylation > NADH dehydrogenase complex > non-core modules
Child terms with annotated genes: Cellular respiration > oxidative phosphorylation > NADH dehydrogenase complex > non-core modules > beta subcomplex > component NDUFB1 (1); Cellular respiration > oxidative phosphorylation > NADH dehydrogenase complex > non-core modules > beta subcomplex > component NDUFB3 (1); Cellular respiration > oxidative phosphorylation > NADH dehydrogenase complex > non-core modules > beta subcomplex > component NDUFB4 (1); Cellular respiration > oxidative phosphorylation > NADH dehydrogenase complex > non-core modules > beta subcomplex > component NDUFB7 (1); Cellular respiration > oxidative phosphorylation > NADH dehydrogenase complex > non-core modules > beta subcomplex > component NDUFB8 (1); Cellular respiration > oxidative phosphorylation > NADH dehydrogenase complex > non-core modules > beta subcomplex > component NDUFB9 (1); Cellular respiration > oxidative phosphorylation > NADH dehydrogenase complex > non-core modules > beta subcomplex > component NDUFB10 (1); Cellular respiration > oxidative phosphorylation > NADH dehydrogenase complex > non-core modules > beta subcomplex > component NDUFB11 (1)

Cellular respiration > oxidative phosphorylation > NADH dehydrogenase complex > non-core modules > beta subcomplex > component NDUFB1 (1):
- TPR.G10599

Cellular respiration > oxidative phosphorylation > NADH dehydrogenase complex > non-core modules > beta subcomplex > component NDUFB3 (1):
- TPR.G6546

Cellular respiration > oxidative phosphorylation > NADH dehydrogenase complex > non-core modules > beta subcomplex > component NDUFB4 (1):
TPR.G21357

Cellular respiration > oxidative phosphorylation > NADH dehydrogenase complex > non-core modules > beta subcomplex > component NDUFB7 (1):
TPR.G2488

Cellular respiration > oxidative phosphorylation > NADH dehydrogenase complex > non-core modules > beta subcomplex > component NDUFB8 (1):
- TPR.G37704

Cellular respiration > oxidative phosphorylation > NADH dehydrogenase complex > non-core modules > beta subcomplex > component NDUFB9 (1):
- TPR.G32174

Cellular respiration > oxidative phosphorylation > NADH dehydrogenase complex > non-core modules > beta subcomplex > component NDUFB10 (1):
TPR.G27937

Cellular respiration > oxidative phosphorylation > NADH dehydrogenase complex > non-core modules > beta subcomplex > component NDUFB11 (1):
TPR.G25632
